Psychrobacter_glaciei_S31_bc26_testmultiplegenomes (TheMEMOLab/SalmonMicrobialGenomeAtlas_SMGA): Amino sugar and nucleotide sugar metabolism
Organism: Psychrobacter glaciei
7 reactions and 6 genes.
The model file names no subsystems; reactions are grouped by the subsystem or pathway that their identifiers have in BiGG, VMH, KEGG or MetaCyc, so a group may be only a fragment of its pathway.

reaction | equation | compartment | EC | gene rule | PMID
R_rxn00016: chitobiose N acetylglucosaminohydrolase | H2O + N,N'-diacetylchitobiose -> 2 N-Acetyl-D-glucosamine | cytosol | 3.2.1.52 | Psychrobacter_glaciei_S31_bc26__testmultiplegenomes.RAST.CDS.2338 | -
R_rxn01485: D Glucosamine 1 phosphate 1 6 phosphomutase | D-Glucosamine 1-phosphate <-> D-Glucosamine 6-phosphate | cytosol | 5.4.2.10 | Psychrobacter_glaciei_S31_bc26__testmultiplegenomes.RAST.CDS.1605 | -
R_rxn02285: UDP N acetylmuramate NADP plus oxidoreductase | NADP+ + UDP-N-acetylmuramate <-> H+ + NADPH + UDP-N-acetyl-3-O-(1-carboxyvinyl)-D-glucosamine | cytosol | 1.1.1.158, 1.3.1.98 | Psychrobacter_glaciei_S31_bc26__testmultiplegenomes.RAST.CDS.1131 | -
R_rxn03638: Acetyl CoA D glucosamine 1 phosphate N acetyltransferase | Acetyl-CoA + D-Glucosamine 1-phosphate -> H+ + CoA + N-Acetyl-D-glucosamine 1-phosphate | cytosol | 2.3.1.157 | Psychrobacter_glaciei_S31_bc26__testmultiplegenomes.RAST.CDS.2840 and Psychrobacter_glaciei_S31_bc26__testmultiplegenomes.RAST.CDS.2840 | -
R_rxn00293: UTP N acetyl alpha D glucosamine 1 phosphate uridylyltransferase | UTP + N-Acetyl-D-glucosamine 1-phosphate -> Diphosphate + UDP-N-acetyl-D-glucosamine | cytosol | 2.7.7.23 | Psychrobacter_glaciei_S31_bc26__testmultiplegenomes.RAST.CDS.2840 and Psychrobacter_glaciei_S31_bc26__testmultiplegenomes.RAST.CDS.2840 | -
R_rxn00298: UDP N acetyl D glucosamine NAD plus 6 oxidoreductase | H2O + 2 NAD+ + UDP-N-acetyl-D-glucosamine <-> 3 H+ + 2 NADH + udpagaurnt | cytosol | 1.1.1.136 | Psychrobacter_glaciei_S31_bc26__testmultiplegenomes.RAST.CDS.2576 | -
R_rxn00461: Phosphoenolpyruvate UDP N acetyl D glucosamine 1 carboxyvinyl transferase | Phosphoenolpyruvate + UDP-N-acetyl-D-glucosamine -> Phosphate + UDP-N-acetyl-3-O-(1-carboxyvinyl)-D-glucosamine | cytosol | 2.5.1.7 | Psychrobacter_glaciei_S31_bc26__testmultiplegenomes.RAST.CDS.185 | -

Genes: Psychrobacter_glaciei_S31_bc26__testmultiplegenomes.RAST.CDS.2338, Psychrobacter_glaciei_S31_bc26__testmultiplegenomes.RAST.CDS.2840, Psychrobacter_glaciei_S31_bc26__testmultiplegenomes.RAST.CDS.2576, Psychrobacter_glaciei_S31_bc26__testmultiplegenomes.RAST.CDS.185, Psychrobacter_glaciei_S31_bc26__testmultiplegenomes.RAST.CDS.1605, Psychrobacter_glaciei_S31_bc26__testmultiplegenomes.RAST.CDS.1131